A KEGG organism pathway
Organism: Sediminispirochaeta smaragdinae (Prokaryotes > Bacteria > Spirochaetota > Sediminispirochaeta)
The steps and any description are KEGG's general ones. This genome's genes are matched to them by orthology.

Genes:
- Spirs_0975: preprotein translocase, SecY subunit [K03076]
- Spirs_0943: preprotein translocase, SecE subunit [K03073]
- Spirs_2442: preprotein translocase, SecG subunit [K03075]
- Spirs_3237: protein-export membrane protein SecD [K03072]
- Spirs_3236: protein-export membrane protein SecF [K03074]
- Spirs_3238: preprotein translocase, YajC subunit [K03210]
- Spirs_0008: membrane protein insertase, YidC/Oxa1 family [K03217]
- Spirs_2625: preprotein translocase, SecA subunit [K03070; EC 7.4.2.8]
- Spirs_1871: signal recognition particle protein [K03106; EC 3.6.5.4]
- Spirs_R0001: RNA component of signal recognition particle [K01983]
- Spirs_1921: signal recognition particle-docking protein FtsY [K03110]
- Spirs_2971: Arsenite-transporting ATPase [K01551; EC 7.3.2.7, 7.3.-.-]
- Spirs_1141: twin-arginine translocation protein, TatA/E family subunit [K03116]
- Spirs_1142: twin-arginine translocation protein, TatA/E family subunit [K03116]
- Spirs_1140: Sec-independent protein translocase, TatC subunit [K03118]
- Spirs_2011: signal peptidase I [K03100; EC 3.4.21.89]
- Spirs_2012: signal peptidase I [K03100; EC 3.4.21.89]
- Spirs_2627: signal peptidase I [K03100; EC 3.4.21.89]
- Spirs_0323: lipoprotein signal peptidase [K03101; EC 3.4.23.36]

This pathway is Protein export - Sediminispirochaeta smaragdinae.
KEGG pathway ssm03060
Class: Genetic Information Processing > Folding, sorting and degradation
